Fructose and mannose metabolism - Schizosaccharomyces osmophilus (fission yeast)
KEGG pathway som00051
Organism: Schizosaccharomyces osmophilus (fission yeast) (Eukaryotes > Fungi > Ascomycetes > Schizosaccharomycetes)
Derived from the reference map by orthology, which does not show that the pathway is active here.
Only part of this genome's gene assignments is listed here.
Class: Metabolism > Carbohydrate metabolism

[GDP-Man biosynthesis, Man => GDP-Man (module M01015, complete in this genome)]
(1) D-Mannose => D-Mannose 6-phosphate. ATP + D-Mannose <=> ADP + D-Mannose 6-phosphate (R01326, EC 2.7.1.1). Catalysed by hexokinase: hxk1 (SOMG_02076), hxk2 (SOMG_03633).
(2) D-Mannose 6-phosphate <=> D-Mannose 1-phosphate (R01818, EC 5.4.2.8). Catalysed by phosphomannomutase: pmm1 (SOMG_04567).
(3) D-Mannose 1-phosphate => GDP-mannose. GTP + D-Mannose 1-phosphate <=> Diphosphate + GDP-mannose (R00885, EC 2.7.7.13). Catalysed by mannose-1-phosphate guanylyltransferase: mpg2 (SOMG_00612), mpg1 (SOMG_04913).

[Further reactions]
  D-Fructose 6-phosphate <=> D-Mannose 6-phosphate. D-Mannose 6-phosphate <=> D-Fructose 6-phosphate (R00772, EC 5.3.1.8). Catalysed by mannose-6-phosphate isomerase: mpi1 (SOMG_00671).
  D-Fructose => D-Fructose 6-phosphate. ATP + D-Fructose <=> ADP + D-Fructose 6-phosphate (R00760, EC 2.7.1.1). Catalysed by hexokinase: hxk1, hxk2.
  D-Fructose 6-phosphate => D-Fructose 1,6-bisphosphate. ATP + D-Fructose 6-phosphate <=> ADP + D-Fructose 1,6-bisphosphate (R00756, EC 2.7.1.11). Catalysed by 6-phosphofructokinase 1: pfk1 (SOMG_01500).
  D-Fructose 1,6-bisphosphate => D-Fructose 6-phosphate. D-Fructose 1,6-bisphosphate + H2O <=> D-Fructose 6-phosphate + Orthophosphate (R00762, EC 3.1.3.11). Catalysed by fructose-1,6-bisphosphatase I: fbp1 (SOMG_04041).
  D-Fructose 1,6-bisphosphate <=> D-Glyceraldehyde 3-phosphate. D-Fructose 1,6-bisphosphate <=> Glycerone phosphate + D-Glyceraldehyde 3-phosphate (R01068, EC 4.1.2.13). Catalysed by fructose-bisphosphate aldolase, class II: fba1 (SOMG_00840).
  D-Glyceraldehyde 3-phosphate <=> Glycerone phosphate (R01015, EC 5.3.1.1). Catalysed by triosephosphate isomerase (TIM): tpi1 (SOMG_04440).
  D-Fructose 1-phosphate <=> Glycerone phosphate + D-Glyceraldehyde (R02568, EC 4.1.2.13). Catalysed by fructose-bisphosphate aldolase, class II: fba1.
  D-Glyceraldehyde => D-Glyceraldehyde 3-phosphate. ATP + D-Glyceraldehyde <=> ADP + D-Glyceraldehyde 3-phosphate (R01059, EC 2.7.1.28). Catalysed by triose/dihydroxyacetone kinase / FAD-AMP lyase (cyclizing): dak1 (SOMG_01835).

[Modules complete in this genome]
  GDP-Man biosynthesis, Man => GDP-Man (M01015)
  GDP-Man biosynthesis, Fru-6P => GDP-Man (M01000)
